Organism: Dioscorea dumetorum
Source: MapMan bin assignment (PLAZA 5.0)

Genes assigned to this bin (2):
- DDU479G0278
- DDU049G0336

MapMan bin: Protein homeostasis > ubiquitin-proteasome system > ubiquitin-fold protein conjugation > Cullin-based ubiquitylation complexes > SKP1-CUL1-FBX (SCF) E3 ubiquitin ligase complexes > scaffold component CUL1/CUL2
Identifier: 19.2.2.8.1.1
Parent bin: Protein homeostasis > ubiquitin-proteasome system > ubiquitin-fold protein conjugation > Cullin-based ubiquitylation complexes > SKP1-CUL1-FBX (SCF) E3 ubiquitin ligase complexes
